Folate biosynthesis in Aquisphaera giovannonii OJF2

Genome GCF_008087625.1 (Planctomycetota); 7 of 9 orthologous groups present.

- FolE, GTP cyclohydrolase I (COG0302; EC 3.5.4.16): OJF2_RS21070 (WP_148595528.1, 208 aa)
  GTP + H2O = 7,8-dihydroneopterin 3'-triphosphate + formate + H(+)
- NIF3, GTP cyclohydrolase II (COG0327; EC 3.5.4.16): OJF2_RS05365 (WP_148591949.1, 370 aa)
  GTP + H2O = 7,8-dihydroneopterin 3'-triphosphate + formate + H(+)
- PhoA, Alkaline phosphatase (COG1785; EC 3.1.3.1): OJF2_RS02200 (WP_148590844.1, 589 aa)
  a phosphate monoester + H2O = an alcohol + phosphate
- FolK, 7,8-dihydro-6-hydroxymethylpterin-pyrophosphokinase (COG0801; EC 2.7.6.3): OJF2_RS07365 (WP_148592627.1, 331 aa)
  6-hydroxymethyl-7,8-dihydropterin + ATP = (7,8-dihydropterin-6-yl)methyl diphosphate + AMP + H(+)
- FolP, Dihydropteroate synthase (COG0294; EC 2.5.1.15): OJF2_RS12785 (WP_246196523.1, 283 aa), OJF2_RS28900 (WP_148596904.1, 484 aa)
  (7,8-dihydropterin-6-yl)methyl diphosphate + 4-aminobenzoate = 7,8-dihydropteroate + diphosphate
- FolC, Folylpolyglutamate synthase/Dihydrofolate synthase (COG0285; EC 6.3.2.12;EC 6.3.2.17): OJF2_RS31170 (WP_148597300.1, 464 aa)
  7,8-dihydropteroate + L-glutamate + ATP = 7,8-dihydrofolate + ADP + phosphate + H(+); (6S)-5,6,7,8-tetrahydrofolyl-(gamma-L-Glu)(n) + L-glutamate + ATP = (6S)-5,6,7,8-tetrahydrofolyl-(gamma-L-Glu)(n+1) + ADP + phosphate + H(+)
- FolA, Dihydrofolate reductase (COG0262; EC 1.5.1.3): OJF2_RS08875 (WP_148593128.1, 188 aa), OJF2_RS25150 (WP_148596237.1, 214 aa)
  (6S)-5,6,7,8-tetrahydrofolate + NADP(+) = 7,8-dihydrofolate + NADPH + H(+)
Not found in this genome: FolE2 (COG1469), FolB (COG1539)
